# KEGG_PHOSPHOMEVALONATE_KINASE

Organism: Populus trichocarpa
Source: PlantGSEA

phosphomevalonate kinase

Genes (1):
- Potri.003G098100
